(R)-pantothenate biosynthesis in Xanthomonas albilineans GPE PC73

Class: Cofactor biosynthesis. Proteins placed by automatic annotation (unreviewed entries).

Sub-pathway: (R)-pantoate from 3-methyl-2-oxobutanoate
Step 1 of 2: 3-methyl-2-oxobutanoate hydroxymethyltransferase (EC 2.1.2.11). Genes: panB (XALc_1205, D2U9Y6)
  (6R)-5,10-methylene-5,6,7,8-tetrahydrofolate + 3-methyl-2-oxobutanoate + H2O = 2-dehydropantoate + (6S)-5,6,7,8-tetrahydrofolate [RHEA:11824]
Step 2 of 2: 2-dehydropantoate 2-reductase (EC 1.1.1.169). Genes: panE (XALc_3010, D2UGH6)
  (R)-pantoate + NADP(+) = 2-dehydropantoate + NADPH + H(+) [RHEA:16233]

Sub-pathway: beta-alanine from L-aspartate
Step 1 of 1: aspartate 1-decarboxylase (EC 4.1.1.11). Genes: panD (XALc_1207, D2U9Y8)
  L-aspartate + H(+) = beta-alanine + CO2 [RHEA:19497]

Sub-pathway: (R)-pantothenate from (R)-pantoate and beta-alanine
Step 1 of 1: pantoate--beta-alanine ligase (AMP-forming) (EC 6.3.2.1). Genes: panC (XALc_1206, D2U9Y7)
  (R)-pantoate + beta-alanine + ATP = (R)-pantothenate + AMP + diphosphate + H(+) [RHEA:10912]
